Coenzyme metabolism > NAD/NADP biosynthesis > NAD homeostasis
Chenopodium quinoa, MapMan bin assignment (PLAZA 5.0)

Identifier: 7.9.6
Parent bin: Coenzyme metabolism > NAD/NADP biosynthesis
Child terms with annotated genes: Coenzyme metabolism > NAD/NADP biosynthesis > NAD homeostasis > nicotinate N-methyltransferase (1)

Coenzyme metabolism > NAD/NADP biosynthesis > NAD homeostasis > nicotinate N-methyltransferase (1):
LOC110683095
